Fatty acids biosynthesis in Escherichia coli O157 H7 str Sakai

Genome GCF_000008865.2 (Gammaproteobacteria); 15 of 15 orthologous groups present.

- AccA, Acetyl-CoA carboxylase alpha subunit (COG0825; EC 6.4.1.2): ECs_0187 (NP_308214.1, 319 aa)
  hydrogencarbonate + acetyl-CoA + ATP = malonyl-CoA + ADP + phosphate + H(+)
- AccB, Biotin carboxyl carrier protein (COG0511): ECs_3748 (NP_311775.1, 541 aa), ECs_4127 (NP_312154.1, 156 aa)
- AccC, Biotin carboxylase (COG0439; EC 6.3.4.14): ECs_1350 (NP_309377.1, 352 aa), ECs_4128 (NP_312155.1, 449 aa)
  N(6)-biotinyl-L-lysyl-[protein] + hydrogencarbonate + ATP = N(6)-carboxybiotinyl-L-lysyl-[protein] + ADP + phosphate + H(+)
- AccD, Acetyl-CoA carboxylase beta subunit (COG0777; EC 6.4.1.2): ECs_3200 (NP_311227.1, 304 aa)
  hydrogencarbonate + acetyl-CoA + ATP = malonyl-CoA + ADP + phosphate + H(+)
- FabD, Malonyl CoA-acyl carrier protein transacylase (COG0331; EC 2.3.1.39): ECs_1297 (NP_309324.2, 313 aa), ECs_1470 (NP_309497.1, 309 aa)
  holo-[ACP] + malonyl-CoA = malonyl-[ACP] + CoA
- FabH, 3-oxoacyl-[acyl-carrier-protein] synthase III (COG0332; EC 2.3.1.41;EC 2.3.1.180): ECs_1469 (NP_309496.1, 317 aa)
  a fatty acyl-[ACP] + malonyl-[ACP] + H(+) = a 3-oxoacyl-[ACP] + holo-[ACP] + CO2; malonyl-[ACP] + acetyl-CoA + H(+) = 3-oxobutanoyl-[ACP] + CO2 + CoA
- FabG, 3-oxoacyl-[acyl-carrier-protein] reductase (COG1028; EC 1.1.1.100): ECs_0635 (NP_308662.1, 248 aa), ECs_1275 (NP_309302.2, 260 aa), ECs_1285 (NP_309312.2, 253 aa), ECs_1471 (NP_309498.1, 244 aa), ECs_1843 (NP_309870.1, 252 aa), ECs_2312 (NP_310339.1, 240 aa), ECs_2327 (NP_310354.1, 255 aa), ECs_3024 (NP_311051.1, 253 aa), ECs_3297 (NP_311324.2, 263 aa), ECs_3407 (NP_311434.1, 270 aa), ECs_3561 (NP_311588.1, 259 aa), ECs_3630 (NP_311657.2, 261 aa), ECs_3699 (NP_311726.1, 253 aa), ECs_3887 (NP_311914.1, 294 aa), ECs_4340 (NP_312367.1, 243 aa), ECs_5003 (NP_313030.1, 268 aa), ECs_5226 (NP_313253.1, 237 aa)
  a (3R)-hydroxyacyl-[ACP] + NADP(+) = a 3-oxoacyl-[ACP] + NADPH + H(+)
- FabA, 3-hydroxymyristoyl/3-hydroxydecanoyl-[acyl carrier protein] dehydratase (COG0764; EC 4.2.1.59): ECs_0182 (NP_308209.2, 151 aa), ECs_1038 (NP_309065.2, 208 aa), ECs_1286 (NP_309313.1, 182 aa), ECs_4332 (NP_312359.1, 117 aa)
  a (3R)-hydroxyacyl-[ACP] = a (2E)-enoyl-[ACP] + H2O
- FabI, Enoyl-[acyl-carrier-protein] reductase (COG0623; EC 1.3.1.9): ECs_1861 (NP_309888.1, 262 aa)
  a 2,3-saturated acyl-[ACP] + NAD(+) = a (2E)-enoyl-[ACP] + NADH + H(+)
- FabB, 3-oxoacyl-[acyl-carrier-protein] synthase (COG0304; EC 2.3.1.41): ECs_1289 (NP_309316.1, 852 aa), ECs_1290 (NP_309317.2, 407 aa), ECs_1473 (NP_309500.1, 413 aa), ECs_3207 (NP_311234.1, 406 aa), ECs_4338 (NP_312365.1, 389 aa), ECs_4341 (NP_312368.1, 409 aa)
  a fatty acyl-[ACP] + malonyl-[ACP] + H(+) = a 3-oxoacyl-[ACP] + holo-[ACP] + CO2
- PaaJ, Acetyl-CoA acetyltransferase (COG0183; EC 2.3.1.9): ECs_3225 (NP_311252.1, 436 aa), ECs_3701 (NP_311728.2, 393 aa), ECs_4773 (NP_312800.1, 387 aa)
  2 acetyl-CoA = acetoacetyl-CoA + CoA
- FadB, 3-hydroxyacyl-CoA dehydrogenase (COG1250; EC 1.1.1.35): ECs_3224 (NP_311251.1, 714 aa), ECs_4774 (NP_312801.1, 729 aa)
  a (3S)-3-hydroxyacyl-CoA + NAD(+) = a 3-oxoacyl-CoA + NADH + H(+)
- CaiD, Enoyl-CoA hydratase/carnithine racemase (COG1024; EC 4.2.1.17;EC 4.2.1.149): ECs_0039 (NP_308066.2, 261 aa), ECs_3224 (NP_311251.1, 714 aa), ECs_3789 (NP_311816.2, 261 aa), ECs_4774 (NP_312801.1, 729 aa)
  (1) a 4-saturated-(3S)-3-hydroxyacyl-CoA = a (3E)-enoyl-CoA + H2O. (2) a (3S)-3-hydroxyacyl-CoA = a (2E)-enoyl-CoA + H2O; (R)-carnitinyl-CoA = crotonobetainyl-CoA + H2O
- CaiA, Acyl-CoA dehydrogenase (COG1960; EC 1.3.99.-): ECs_0042 (NP_308069.1, 380 aa), ECs_0248 (NP_308275.2, 814 aa), ECs_2402 (NP_310429.2, 383 aa), ECs_5163 (NP_313190.4, 541 aa)
- AcpP, Acyl carrier protein (COG0236): ECs_1472 (NP_309499.1, 78 aa), ECs_4328 (NP_312355.1, 85 aa), ECs_4329 (NP_312356.1, 83 aa)
